Organism: Homo sapiens

Components:
LECT2 (Leukocyte cell-derived chemotaxin-2, UniProt O14960)
KCNAB1 (Voltage-gated potassium channel subunit beta-1, UniProt Q14722)
UBR7 (Putative E3 ubiquitin-protein ligase UBR7, UniProt Q8N806)
SNX27 (Sorting nexin-27, UniProt Q96L92)

Evidence: machine learning method evidence used in automatic assertion (ECO:0008004)

Complex: Predicted complex KCNAB1-LECT2-SNX27-UBR7
Complex Portal accession: CPX-26194